Other glycan degradation - Streptomyces microflavus
KEGG pathway sfi00511
Organism: Streptomyces microflavus (Prokaryotes > Bacteria > Actinomycetota > Streptomyces)
Projected from a reference pathway through KEGG orthologs, so not all of it need apply to this organism.
Class: Metabolism > Glycan biosynthesis and metabolism

## Genes
SFUL_4680: Sialidase [K01186; EC 3.2.1.18]
SFUL_2544: Sugar hydrolase [K12373; EC 3.2.1.52]
SFUL_2381: Beta-N-acetylhexosaminidase [K12373; EC 3.2.1.52]
SFUL_6161: Beta-N-acetylhexosaminidase [K12373; EC 3.2.1.52]
SFUL_4651: Secreted hydrolase [K12373; EC 3.2.1.52]
SFUL_6101: Alpha-mannosidase [K01191; EC 3.2.1.24]
SFUL_6041: Alpha-L-fucosidase [K01206; EC 3.2.1.51]
SFUL_261: Glucan endo-1,6-beta-glucosidase [K01201; EC 3.2.1.45]
